Target: Prr16
Organism: Mus musculus (translated from human by orthology)
Evidence: text mining, prediction, high-throughput screens or automatic expansion of pathway diagrams; not curated as such by hand
Identifier: A3KMN5
Protein name: Protein Largen

Text-mined or predicted regulation:
Transcription factors without a cited paper, each regulates transcription of Prr16: Ctcf, E2f4, Egr1, Esr1, Fos, Foxa1, Foxp1, Gata2, Gata3, Mitf, Stat1, Tfap2c [PAZAR, DoRothEA confidence D]; Ep300, Taf7, Tbp [ENCODE-distal]; Fosl1, Foxo1, Runx2 [ReMap, DoRothEA confidence D]; Nanog [HOCOMOCO, ReMap, DoRothEA confidence C]; Sox2 [PAZAR, ReMap, DoRothEA confidence B]